Starch and sucrose metabolism - Sporomusa acidovorans
KEGG pathway sacv00500
Organism: Sporomusa acidovorans (Prokaryotes > Bacteria > other Bacillota > Sporomusa)
Projected from a reference pathway through KEGG orthologs, so not all of it need apply to this organism.
Only part of this genome's gene assignments is listed here.
Class: Metabolism > Carbohydrate metabolism

## Glycogen biosynthesis, glucose-1P => glycogen/starch (module M00854, complete in this genome)
1. D-Glucose 1-phosphate => UDP-glucose. UTP + D-Glucose 1-phosphate <=> Diphosphate + UDP-glucose (R00289, EC 2.7.7.9). Catalysed by UTP--glucose-1-phosphate uridylyltransferase: gtaB (SPACI_042110).
2. UDP-glucose => Amylose. Reaction R00292.
3. From the substrate of step 1: D-Glucose 1-phosphate => ADP-glucose. ATP + D-Glucose 1-phosphate <=> Diphosphate + ADP-glucose (R00948, EC 2.7.7.27). Catalysed by glucose-1-phosphate adenylyltransferase: glgC_1 (SPACI_000940), glgC_2 (SPACI_000960), glgD (SPACI_000990).
4. ADP-glucose => Amylose. ADP-glucose + Amylose <=> ADP + Amylose (R02421, EC 2.4.1.21). Catalysed by starch synthase: glgA_1 (SPACI_001000), glgA_2 (SPACI_051770).
5. Amylose <=> Starch (R02110, EC 2.4.1.18). Catalysed by 1,4-alpha-glucan branching enzyme: glgB (SPACI_000950).

## Glycogen degradation, glycogen => glucose-6P (module M00855, partly present)
1. Starch => D-Glucose 1-phosphate. Starch + Orthophosphate <=> Amylose + D-Glucose 1-phosphate (R02111, EC 2.4.1.1). Catalysed by glycogen phosphorylase: glgP_1 (SPACI_001010), glgP_2 (SPACI_051780).
2. D-Glucose 1-phosphate <=> D-Glucose 6-phosphate (R08639, EC 5.4.2.2). Catalysed by phosphomannomutase / phosphoglucomutase: algC_2 (SPACI_050840).

## Further reactions
* D-Glucose 1-phosphate => CDP-glucose. CTP + D-Glucose 1-phosphate <=> Diphosphate + CDP-glucose (R00956, EC 2.7.7.33). Catalysed by glucose-1-phosphate cytidylyltransferase: rfbF (SPACI_041720).
* D-Glucose 6-phosphate <=> D-Fructose 6-phosphate (R00771, EC 5.3.1.9). Catalysed by glucose-6-phosphate isomerase: pgi (SPACI_042100).
* Cellobiose => 6-Phospho-beta-D-glucosyl-(1,4)-D-glucose. Protein N(pi)-phospho-L-histidine + Cellobiose <=> Protein histidine + 6-Phospho-beta-D-glucosyl-(1,4)-D-glucose (R11172, EC 2.7.1.205). Catalysed by cellobiose PTS system EIIB component: celA (SPACI_052950); cellobiose PTS system EIIC component: licC (SPACI_052940).
* 6-Phospho-beta-D-glucosyl-(1,4)-D-glucose => D-Glucose 6-phosphate + D-Glucose. 6-Phospho-beta-D-glucosyl-(1,4)-D-glucose + H2O <=> D-Glucose + D-Glucose 6-phosphate (R00839, EC 3.2.1.86). Catalysed by 6-phospho-beta-glucosidase: licH (SPACI_052920).

## Modules complete in this genome
* Glycogen biosynthesis, glucose-1P => glycogen/starch (M00854)
